Tyrosine metabolism - Mycobacterium orygis
KEGG pathway mory00350
Organism: Mycobacterium orygis (Prokaryotes > Bacteria > Actinomycetota > Mycobacterium)
Genes are placed on KEGG's reference pathway by orthology. The organism may not use every step.
Only part of this genome's gene assignments is listed here.
Class: Metabolism > Amino acid metabolism

Reactions:
* L-Tyrosine <=> 3-(4-Hydroxyphenyl)pyruvate. L-Tyrosine + 2-Oxoglutarate <=> 3-(4-Hydroxyphenyl)pyruvate + L-Glutamate (R00734, EC 2.6.1.9). Catalysed by histidinol-phosphate aminotransferase: MO_001698, cobC (MO_002337), hisC (MO_003922).
* 3,4-Dihydroxyphenylacetate => Homovanillate. S-Adenosyl-L-methionine + 3,4-Dihydroxyphenylacetate <=> S-Adenosyl-L-homocysteine + Homovanillate (R03304, EC 2.1.1.6). Catalysed by catechol O-methyltransferase: MO_001808.
* Tyramine => 4-Hydroxyphenylacetaldehyde. Tyramine + H2O + Oxygen <=> 4-Hydroxyphenylacetaldehyde + Ammonia + Hydrogen peroxide (R02382, EC 1.4.3.4). Catalysed by monoamine oxidase: MO_003312.
* Succinate semialdehyde => Succinate. Succinate semialdehyde + NAD+ + H2O <=> Succinate + NADH + H+ (R00713, EC 1.2.1.16). Catalysed by succinate-semialdehyde dehydrogenase / glutarate-semialdehyde dehydrogenase: MO_000248, MO_001839.
* Succinate semialdehyde => Succinate. Succinate semialdehyde + NADP+ + H2O <=> Succinate + NADPH + H+ (R00714, EC 1.2.1.16, 1.2.1.79). Catalysed by succinate-semialdehyde dehydrogenase / glutarate-semialdehyde dehydrogenase: MO_000248, MO_001839.
* Dopamine => 3,4-Dihydroxyphenylacetaldehyde. Dopamine + H2O + Oxygen <=> 3,4-Dihydroxyphenylacetaldehyde + Ammonia + Hydrogen peroxide (R04300, EC 1.4.3.4). Catalysed by monoamine oxidase: MO_003312.
* Dopamine => 3-Methoxytyramine. S-Adenosyl-L-methionine + Dopamine <=> S-Adenosyl-L-homocysteine + 3-Methoxytyramine (R04301, EC 2.1.1.6). Catalysed by catechol O-methyltransferase: MO_001808.
* 3-Methoxytyramine => 3-Methoxy-4-hydroxyphenylacetaldehyde. 3-Methoxytyramine + H2O + Oxygen <=> 3-Methoxy-4-hydroxyphenylacetaldehyde + Hydrogen peroxide + Ammonia (R04890, EC 1.4.3.4). Catalysed by monoamine oxidase: MO_003312.
* L-Noradrenaline => 3,4-Dihydroxymandelaldehyde. L-Noradrenaline + H2O + Oxygen <=> 3,4-Dihydroxymandelaldehyde + Ammonia + Hydrogen peroxide (R02532, EC 1.4.3.4). Catalysed by monoamine oxidase: MO_003312.
* 3,4-Dihydroxymandelate <=> 3-Methoxy-4-hydroxymandelate. S-Adenosyl-L-methionine + 3,4-Dihydroxymandelate <=> S-Adenosyl-L-homocysteine + 3-Methoxy-4-hydroxymandelate (R04887, EC 2.1.1.6). Catalysed by catechol O-methyltransferase: MO_001808.
* L-Noradrenaline => L-Normetanephrine. S-Adenosyl-L-methionine + L-Noradrenaline <=> S-Adenosyl-L-homocysteine + L-Normetanephrine (R02534, EC 2.1.1.6). Catalysed by catechol O-methyltransferase: MO_001808.
* L-Normetanephrine => 3-Methoxy-4-hydroxyphenylglycolaldehyde. L-Normetanephrine + H2O + Oxygen <=> 3-Methoxy-4-hydroxyphenylglycolaldehyde + Ammonia + Hydrogen peroxide (R04893, EC 1.4.3.4). Catalysed by monoamine oxidase: MO_003312.
* L-Adrenaline => 3,4-Dihydroxymandelaldehyde. L-Adrenaline + H2O + Oxygen <=> 3,4-Dihydroxymandelaldehyde + Methylamine + Hydrogen peroxide (R02919, EC 1.4.3.4). Catalysed by monoamine oxidase: MO_003312.
* L-Adrenaline => L-Metanephrine. S-Adenosyl-L-methionine + L-Adrenaline <=> S-Adenosyl-L-homocysteine + L-Metanephrine (R02920, EC 2.1.1.6). Catalysed by catechol O-methyltransferase: MO_001808.
* L-Metanephrine => 3-Methoxy-4-hydroxyphenylglycolaldehyde. L-Metanephrine + H2O + Oxygen <=> 3-Methoxy-4-hydroxyphenylglycolaldehyde + Hydrogen peroxide + Methylamine (R04894, EC 1.4.3.4). Catalysed by monoamine oxidase: MO_003312.
* 3,4-Dihydroxyphenylethyleneglycol <=> 3,4-Dihydroxymandelaldehyde. 3,4-Dihydroxyphenylethyleneglycol + NAD+ <=> 3,4-Dihydroxymandelaldehyde + NADH + H+ (R04880, EC 1.1.1.1). Catalysed by alcohol dehydrogenase: MO_001643; S-(hydroxymethyl)glutathione dehydrogenase / alcohol dehydrogenase: MO_000816; alcohol dehydrogenase, propanol-preferring: MO_001959.
* 3,4-Dihydroxyphenylethyleneglycol => 3-Methoxy-4-hydroxyphenylethyleneglycol. S-Adenosyl-L-methionine + 3,4-Dihydroxyphenylethyleneglycol <=> S-Adenosyl-L-homocysteine + 3-Methoxy-4-hydroxyphenylethyleneglycol (R04881, EC 2.1.1.6). Catalysed by catechol O-methyltransferase: MO_001808.
